# Linoleic acid metabolism - Selaginella moellendorffii
KEGG pathway smo00591
Organism: Selaginella moellendorffii (Eukaryotes > Plants > other Vascular plants > Ferns)
The steps and any description are KEGG's general ones. This genome's genes are matched to them by orthology.
Class: Metabolism > Lipid metabolism

Reactions
* Phosphatidylcholine => Linoleate. Phosphatidylcholine + H2O <=> 1-Acyl-sn-glycero-3-phosphocholine + Linoleate (R07064, EC 3.1.1.4). Catalysed by TAG lipase / steryl ester hydrolase / phospholipase A2 / LPA acyltransferase: SELMODRAFT_116556, SELMODRAFT_236717.
* Linoleate => (9Z,11E)-(13S)-13-Hydroperoxyoctadeca-9,11-dienoic acid. Linoleate + Oxygen <=> (9Z,11E)-(13S)-13-Hydroperoxyoctadeca-9,11-dienoic acid (R03626, EC 1.13.11.12). Catalysed by lipoxygenase: LOX4 (SELMODRAFT_140773), LOX5 (SELMODRAFT_163446), LOX7 (SELMODRAFT_168576), LOX8 (SELMODRAFT_268169), SELMODRAFT_402721, LOX12 (SELMODRAFT_402722), SELMODRAFT_408153, SELMODRAFT_437605, SELMODRAFT_439024, SELMODRAFT_441081, LOX3 (SELMODRAFT_87745).
* Linoleate => 9(S)-HPODE. Linoleate + Oxygen <=> 9(S)-HPODE (R07057, EC 1.13.11.58). Catalysed by linoleate 9S-lipoxygenase: LOX9 (SELMODRAFT_109226), LOX14 (SELMODRAFT_112468), LOX2 (SELMODRAFT_112556), SELMODRAFT_170977, LOX1 (SELMODRAFT_178158), LOX6 (SELMODRAFT_178856), SELMODRAFT_234610, LOX10 (SELMODRAFT_439120), LOX11 (SELMODRAFT_439121), SELMODRAFT_446634, SELMODRAFT_446635.
* (9Z,11E)-(13S)-13-Hydroperoxyoctadeca-9,11-dienoic acid <=> (9Z,11E)-12-[(1E)-Hex-1-en-1-yloxy]dodeca-9,11-dienoic acid + H2O (R13321, EC 4.2.1.183). Catalysed by etheroleic acid synthase: CYP74M3 (SELMODRAFT_81998).
